N-acetylneuraminate degradation in Macaca nemestrina

Class: Amino-sugar metabolism. Proteins placed by automatic annotation (unreviewed entries).

Sub-pathway: D-fructose 6-phosphate from N-acetylneuraminate
Step 4 of 5: N-acetylglucosamine-6-phosphate deacetylase (EC 3.5.1.25). Genes: ENSMNEG00000036892.1 (A0A2K6CTI1)
  N-acetyl-D-glucosamine 6-phosphate + H2O = D-glucosamine 6-phosphate + acetate [RHEA:22936]

Not placed at a step:
Member: N-acylglucosamine 2-epimerase (EC 5.1.3.8). Genes: ENSMNEG00000038526.1 (A0A2K6D2M9)
  an N-acyl-D-glucosamine = an N-acyl-D-mannosamine [RHEA:19033]
